MapMan bin: RNA processing > RNA modification > methylthiolation > tRNA methylthiotransferase
Species: Davidia involucrata
Database: MapMan bin assignment (PLAZA 5.0)
Identifier: 16.5.6.1
Parent bin: RNA processing > RNA modification > methylthiolation

Genes assigned to this bin (1):
- Dinv41744
